Biotin biosynthesis in Nitrosospira multiformis ATCC 25196

Class: Cofactor biosynthesis. Proteins placed by automatic annotation (unreviewed entries).

Sub-pathway: 7,8-diaminononanoate from 8-amino-7-oxononanoate (SAM route)
Step 1 of 1: adenosylmethionine--8-amino-7-oxononanoate transaminase (EC 2.6.1.62). Genes: bioA (Nmul_A2364, Q2Y6G6)
  (8S)-8-amino-7-oxononanoate + S-adenosyl-L-methionine = S-adenosyl-4-methylsulfanyl-2-oxobutanoate + (7R,8S)-7,8-diammoniononanoate [RHEA:16861]
